Organism: Sesamum indicum

Inferred computationally, by protein orthology, from the curated rice pathway; names of forms and residue numbers follow that pathway's proteins.

Steps, following the curated links (steps without a link are placed after those that make their inputs):

Step 1. Glycine hydroxymethyltransferase II
Reaction: 5,10-methylene-THF + Gly + H2O → L-Ser + THF
Location: cytosol
Where:
  5,10-methylene-THF = (6R)-5,10-methylenetetrahydrofolic acid
  Gly = glycine zwitterion
  L-Ser = L-serine zwitterion
  THF = (6S)-5,6,7,8-tetrahydrofolate(2-)
Follows, from another pathway: dihydrofolate reductase

Step 2. Formate--tetrahydrofolate ligase
Reaction: THF + ATP + HCOOH → ADP + Pi + 10-formyl-THF
Location: cytosol
Catalyst: THFS, formate-tetrahydrofolate ligase activity (EC 6.3.4.3)
Where:
  HCOOH = formate
  10-formyl-THF = 10-formyltetrahydrofolate(2-)
Follows, from another pathway: Glycine hydroxymethyltransferase
Followed by: step 3

Step 3. an N10-formyl-tetrahydrofolate+L-glutamate+ATP->an N10-formyl-tetrahydrofolate+ADP+phosphate
Reaction: an N10-formyl-tetrahydrofolate + L-Glu + ATP → an N10-formyl-tetrahydrofolate + ADP + Pi
Location: cytosol
Catalyst: tetrahydrofolate synthase, tetrahydrofolylpolyglutamate synthase activity (EC 6.3.2.17)
Where:
  L-Glu = L-glutamate(1-)
  tetrahydrofolate synthase = any of SIN_1008662, SIN_1017891

Step 4. folylpolyglutamate synthetase
Reaction: ATP + a tetrahydrofolate polyglutamate + L-Glu → ADP + Pi + a tetrahydrofolate polyglutamate
Location: cytosol
Catalyst: tetrahydrofolate synthase, tetrahydrofolylpolyglutamate synthase activity (EC 6.3.2.17)
Follows, from another pathway: Glycine hydroxymethyltransferase; dihydrofolate reductase

Step 5. a 5,10-methylene-tetrahydrofolate+L-glutamate+ATP->a 5,10-methylene-tetrahydrofolate+phosphate+ADP
Reaction: 5,10-methylenetetrahydrofolate(2-) + L-Glu + ATP → 5,10-methylenetetrahydrofolate(2-) + Pi + ADP
Location: cytosol
Catalyst: tetrahydrofolate synthase, tetrahydrofolylpolyglutamate synthase activity (EC 6.3.2.17)
Where:
  5,10-methylenetetrahydrofolate(2-) = (6R)-5,10-methylenetetrahydrofolate(2-)
Follows, from another pathway: Glycine hydroxymethyltransferase

Members (3): SIN_1008662, SIN_1017891, THFS

Name of the pathway: Folate polyglutamylation I
Plant Reactome R-SIN-1119617; GO: tetrahydrofolylpolyglutamate biosynthetic process (GO:0046901)

Parent pathway: Cofactor biosyntheses